A KEGG organism pathway
Organism: Nannospalax galili (Upper Galilee mountains blind mole rat) (Eukaryotes > Animals > Mammals > Rodents)
Genes are placed on KEGG's reference pathway by orthology. The organism may not use every step.

Interactions and regulation (reference wiring, genes placed by orthology)
Acetylcholine activates Chrm3.
Chrm3 activates Gnaq.
Gnaq activates Plcb1/Plcb3/Plcb2.
Plcb1/Plcb3/Plcb2 activates Diacylglycerol and D-myo-Inositol 1,4,5-trisphosphate.
Diacylglycerol activates Prkca/Prkcb/Prkcg.
D-myo-Inositol 1,4,5-trisphosphate activates Itpr1/Itpr3.
Cck is linked to Cckar (relation type not given).
Cckar activates Gnaq.
Cckar indirectly activates Cd38/Bst1.
Cd38/Bst1 activates Cyclic ADP-ribose and Nicotinic acid adenine dinucleotide phosphate.
Cyclic ADP-ribose activates 103743548 [RYR2].
Nicotinic acid adenine dinucleotide phosphate activates Tpcn2.
Calcium cation acts indirectly on Kcnq1.
Calcium cation activates Clca1 group (Clca1, Clca2, Clca4, 103728115 [CLCA3_4]) and Kcnma1.
Calcium cation activates 103743548 [RYR2].
Sct is linked to Sctr (relation type not given).
Sctr activates Gnas/103741466 [GNAS].
Gnas/103741466 [GNAS] activates Adcy1 group (Adcy1, Adcy2, Adcy3, Adcy4, Adcy5, Adcy6, Adcy7, Adcy8, Adcy9).
Adcy1 group activates 3',5'-Cyclic AMP.
3',5'-Cyclic AMP indirectly activates Kcnma1 and Cftr.

Genes
Pla2g2e (103724724): phospholipase A2 group IIE [K01047; EC 3.1.1.4]
Pla2g2a (103724725): phospholipase A2 group IIA [K01047; EC 3.1.1.4]
Pla2g5 (103724726): phospholipase A2 group V [K01047; EC 3.1.1.4]
Pla2g2d (103724727): phospholipase A2 group IID [K01047; EC 3.1.1.4]
Pla2g2f (103724729): phospholipase A2 group IIF [K01047; EC 3.1.1.4]
Pla2g2c (103728585): phospholipase A2 group IIC [K01047; EC 3.1.1.4]
Pla2g10 (103731556): group 10 secretory phospholipase A2 [K01047; EC 3.1.1.4]
Pla2g12b (103736956): phospholipase A2 group XIIB [K01047; EC 3.1.1.4]
Pla2g1b (103740198): phospholipase A2 group IB [K01047; EC 3.1.1.4]
Pla2g3 (103740430): phospholipase A2 group III [K01047; EC 3.1.1.4]
Pla2g12a (103742445): phospholipase A2 group XIIA [K01047; EC 3.1.1.4]
103746307: pancreatic alpha-amylase [K01176; EC 3.2.1.1]
103746311: pancreatic alpha-amylase-like [K01176; EC 3.2.1.1]
103751580: alpha-amylase 1 [K01176; EC 3.2.1.1]
103751671: pancreatic alpha-amylase-like [K01176; EC 3.2.1.1]
103751673: pancreatic alpha-amylase-like [K01176; EC 3.2.1.1]
Cd38 (103728882): CD38 molecule [K01242; EC 3.2.2.6, 2.4.99.20]
Cpb1 (103745993): carboxypeptidase B1 [K01291; EC 3.4.17.2]
Cpa2 (103744539): carboxypeptidase A2 [K01298; EC 3.4.17.15]
Cpb2 (103726752): carboxypeptidase B2 [K01300; EC 3.4.17.20]
103725666: chymotrypsinogen B [K01310; EC 3.4.21.1]
103724795: trypsin-like [K01312; EC 3.4.21.4]
103730384: anionic trypsin-1 [K01312; EC 3.4.21.4]
103730385: anionic trypsin-2-like [K01312; EC 3.4.21.4]
103734711: cationic trypsin-3 [K01312; EC 3.4.21.4]
103746435: chymotrypsin-like elastase family member 3B [K01345; EC 3.4.21.70]
103725345: chymotrypsin-like elastase family member 2A [K01346; EC 3.4.21.71]
Fxyd2 (103748311): FXYD domain containing ion transport regulator 2 [K01538]
Atp1a1 (103734951): ATPase Na+/K+ transporting subunit alpha 1 [K01539; EC 7.2.2.13]
Atp1a2 (103740231): sodium/potassium-transporting ATPase subunit alpha-2 [K01539; EC 7.2.2.13]
Atp1a4 (103740266): sodium/potassium-transporting ATPase subunit alpha-4 [K01539; EC 7.2.2.13]
Atp1a3 (103744609): ATPase Na+/K+ transporting subunit alpha 3 [K01539; EC 7.2.2.13]
Atp1b1 (103727107): ATPase Na+/K+ transporting subunit beta 1 [K01540]
Atp1b3 (103728423): ATPase Na+/K+ transporting subunit beta 3 [K01540]
Atp1b4 (103734865): ATPase Na+/K+ transporting family member beta 4 [K01540]
Atp1b2 (103752117): ATPase Na+/K+ transporting subunit beta 2 [K01540]
Prkca (103742202): protein kinase C alpha [K02677; EC 2.7.11.13]
Chrm3 (103740661): cholinergic receptor muscarinic 3 [K04131]
Cckar (103737517): cholecystokinin A receptor [K04194]
Rap1a (103734905): RAP1A, member of RAS oncogene family [K04353]
Rac1 (103726484): ras-related C3 botulinum toxin substrate 1 (rho family, small GTP binding protein Rac1) [K04392]
103743359: transforming protein RhoA-like [K04513]
Rhoa (103750189): ras homolog family member A [K04513]
Sctr (103745461): secretin receptor [K04588]
103741466: neuroendocrine secretory protein 55 [K04632]
Gnas (103741475): GNAS complex locus [K04632]
Gnaq (103734421): guanine nucleotide-binding protein G(q) subunit alpha [K04634]
Kcnq1 (103738978): potassium voltage-gated channel subfamily Q member 1 [K04926]
Kcnma1 (103747438): potassium calcium-activated channel subfamily M alpha 1 [K04936]
Itpr1 (103751203): inositol 1,4,5-trisphosphate receptor type 1 [K04958]
Itpr3 (103739696): inositol 1,4,5-trisphosphate receptor type 3 [K04960]
103743548: ryanodine receptor 2-like [K04962]
Trpc1 (103752516): transient receptor potential cation channel subfamily C member 1 [K04964]
Clca1 (103728135): chloride channel accessory 1 [K05027]
Clca2 (103728114): chloride channel accessory 2 [K05028]
103728115: epithelial chloride channel protein-like [K05030]
Clca4 (103728136): chloride channel accessory 4 [K05030]
Cftr (103737361): cystic fibrosis transmembrane conductance regulator [K05031; EC 5.6.1.6]
Cck (103747131): cholecystokinin [K05226]
Sct (103751109): secretin [K05263]
Slc9a1 (103737082): solute carrier family 9 member A1 [K05742]
Atp2b1 (103726423): ATPase plasma membrane Ca2+ transporting 1 [K05850; EC 7.2.2.10]
Atp2b3 (103731188): ATPase plasma membrane Ca2+ transporting 3 [K05850; EC 7.2.2.10]
Atp2b4 (103731865): ATPase plasma membrane Ca2+ transporting 4 [K05850; EC 7.2.2.10]
Atp2b2 (103751438): ATPase plasma membrane Ca2+ transporting 2 [K05850; EC 7.2.2.10]
Atp2a1 (103726408): ATPase sarcoplasmic/endoplasmic reticulum Ca2+ transporting 1 [K05853; EC 7.2.2.10]
Atp2a2 (103739078): ATPase sarcoplasmic/endoplasmic reticulum Ca2+ transporting 2 [K05853; EC 7.2.2.10]
Atp2a3 (103751990): ATPase sarcoplasmic/endoplasmic reticulum Ca2+ transporting 3 [K05853; EC 7.2.2.10]
Plcb1 (103735195): phospholipase C beta 1 [K05858; EC 3.1.4.11]
Plcb3 (103738797): phospholipase C beta 3 [K05858; EC 3.1.4.11]
Plcb2 (103741502): phospholipase C beta 2 [K05858; EC 3.1.4.11]
Rap1b (103745076): RAP1B, member of RAS oncogene family [K07836]
Rab3d (103734572): RAB3D, member RAS oncogene family [K07884]
Rab27b (103736203): RAB27B, member RAS oncogene family [K07886]
Rab8a (103726929): RAB8A, member RAS oncogene family [K07901]
Rab11a (103736796): RAB11A, member RAS oncogene family [K07904]
Adcy1 (103741433): adenylate cyclase 1 [K08041; EC 4.6.1.1]
Adcy2 (103735350): adenylate cyclase 2 [K08042; EC 4.6.1.1]
Adcy3 (103746460): adenylate cyclase 3 [K08043; EC 4.6.1.1]
Adcy4 (103739411): adenylate cyclase 4 [K08044; EC 4.6.1.1]
Adcy5 (103741989): adenylate cyclase 5 [K08045; EC 4.6.1.1]
Adcy6 (103750558): adenylate cyclase 6 [K08046; EC 4.6.1.1]
Adcy7 (103730120): adenylate cyclase 7 [K08047; EC 4.6.1.1]
Adcy8 (103743923): adenylate cyclase 8 [K08048; EC 4.6.1.1]
Adcy9 (103744458): adenylate cyclase 9 [K08049; EC 4.6.1.1]
Cpa1 (103744537): carboxypeptidase A1 [K08779; EC 3.4.17.1]
Cpa3 (103745992): carboxypeptidase A3 [K08780; EC 3.4.17.1]
Ctrl (103738877): chymotrypsin like [K09632; EC 3.4.21.-]
Slc12a2 (103740298): solute carrier family 12 member 2 [K10951]
Cel (103742832): carboxyl ester lipase [K12298; EC 3.1.1.3, 3.1.1.13]
Slc4a4 (103730941): solute carrier family 4 (sodium bicarbonate cotransporter), member 4 [K13575]
Slc4a2 (103745308): solute carrier family 4 (anion exchanger), member 2 [K13855]
103740957: pancreatic triacylglycerol lipase-like [K14073; EC 3.1.1.3]
103743105: pancreatic triacylglycerol lipase [K14073; EC 3.1.1.3]
Pnliprp1 (103729305): pancreatic lipase related protein 1 [K14074; EC 3.1.1.3]
Pnliprp2 (103729304): pancreatic lipase related protein 2 [K14075; EC 3.1.1.3]
Tpcn2 (103751497): two pore segment channel 2 [K14077]
Slc26a3 (103732170): solute carrier family 26 (chloride anion exchanger), member 3 [K14078]
Bst1 (103728884): bone marrow stromal cell antigen 1 [K18152; EC 3.2.2.6, 2.4.99.20]
Ca2 (103737199): carbonic anhydrase 2 [K18245; EC 4.2.1.1]
Prkcb (103746928): protein kinase C beta [K19662; EC 2.7.11.13]
Prkcg (103729666): protein kinase C gamma [K19663; EC 2.7.11.13]

This pathway is Pancreatic secretion - Nannospalax galili (Upper Galilee mountains blind mole rat).
KEGG pathway ngi04972
Class: Organismal Systems > Digestive system
